Organism: Agromyces cerinus subsp. cerinus. Proteins placed by automatic annotation (unreviewed entries).

Sub-pathway: D-glyceraldehyde 3-phosphate and beta-D-fructose 6-phosphate from D-ribose 5-phosphate and D-xylulose 5-phosphate (non-oxidative stage)
Step 2 of 3: transaldolase (EC 2.2.1.2). Genes: tal (SAMN05443544_0767, A0A1N6DUY9)
  D-sedoheptulose 7-phosphate + D-glyceraldehyde 3-phosphate = D-erythrose 4-phosphate + beta-D-fructose 6-phosphate [RHEA:17053]

Sub-pathway: D-ribulose 5-phosphate from D-glucose 6-phosphate (oxidative stage)
Step 1 of 3: glucose-6-phosphate dehydrogenase (NADP(+)) (EC 1.1.1.49); glucose-6-phosphate dehydrogenase [NAD(P)(+)] (EC 1.1.1.363). Genes: zwf (SAMN05443544_0765, A0A1N6DUX0)
  D-glucose 6-phosphate + NADP(+) = 6-phospho-D-glucono-1,5-lactone + NADPH + H(+) [RHEA:15841]
Step 2 of 3: 6-phosphogluconolactonase (EC 3.1.1.31). Genes: pgl (SAMN05443544_0763, A0A1N6DUU8)
  6-phospho-D-glucono-1,5-lactone + H2O = 6-phospho-D-gluconate + H(+) [RHEA:12556]
Step 3 of 3: phosphogluconate dehydrogenase (NADP(+)-dependent, decarboxylating) (EC 1.1.1.44). Genes: SAMN05443544_3459 (A0A1N6HSA9)
  6-phospho-D-gluconate + NADP(+) = D-ribulose 5-phosphate + CO2 + NADPH [RHEA:10116]

Pathway: pentose phosphate pathway (carbohydrate degradation) in Agromyces cerinus subsp. cerinus.
